A KEGG organism pathway
Organism: Levilactobacillus namurensis (Prokaryotes > Bacteria > Bacilli > Levilactobacillus)
Derived from the reference map by orthology, which does not show that the pathway is active here.

## Reactions
  2-Hydroxymuconate <=> gamma-Oxalocrotonate (R03966, EC 5.3.2.6). Catalysed by 4-oxalocrotonate tautomerase: RIN67_06140.
  2-Carboxy-2,5-dihydro-5-oxofuran-2-acetate <=> 2-Oxo-2,3-dihydrofuran-5-acetate. 2-Carboxy-2,5-dihydro-5-oxofuran-2-acetate <=> 2-Oxo-2,3-dihydrofuran-5-acetate + CO2 (R03470, EC 4.1.1.44). Catalysed by 4-carboxymuconolactone decarboxylase: RIN67_08940.
  Acetoacetyl-CoA => Acetyl-CoA. 2 Acetyl-CoA <=> CoA + Acetoacetyl-CoA (R00238, EC 2.3.1.9). Catalysed by acetyl-CoA C-acetyltransferase: RIN67_00825.

Name of this pathway: Benzoate degradation - Levilactobacillus namurensis
KEGG pathway lna00362
Class: Metabolism > Xenobiotics biodegradation and metabolism
